Organism: Homo sapiens
Evidence: text mining, prediction, high-throughput screens or automatic expansion of pathway diagrams; not curated as such by hand

Text-mined or predicted regulation:
1. Transcription factors without a cited paper, each regulates transcription of [this gene product]: ADNP, ARID3A, ATF2, BATF, BCL11A, BRF2, CREM, FOXM1, FOXP1, GATA1, GATA2, GTF2B, HOXB13, IRF4, IRF9, JUNB, MAF, MAFG, MEF2A, MEIS1, MEIS2, MYB, PKNOX1, RBPJ, RELA, RELB, RUNX3, SMAD1, SOX6, STAT5A, STAT5B, TBX21, TERF1, ZEB2, ZNF24 [ReMap, DoRothEA confidence D]; ATF1 [ARACNe-GTEx, ReMap, DoRothEA confidence C]; CEBPA, CTCF, E2F1, ETS1, FOS, FOXA1, GATA3, HNF4A, MITF, TFAP2C [PAZAR, DoRothEA confidence D]; MEF2C [HOCOMOCO, ReMap, DoRothEA confidence C]; NRF1, TAF1 [ENCODE-proximal]; RUNX1, TAL1 [PAZAR, ReMap, DoRothEA confidence B]; STAT1 [ARACNe-GTEx, PAZAR, DoRothEA confidence D]; TCF7 [JASPAR, ReMap, DoRothEA confidence C]

Target: HBS1L
Identifier: Q9Y450
Protein name: HBS1-like protein